Phytohormone action > gibberellin > modification and degradation > gibberellin modification enzyme (ELA)
Gossypium hirsutum, MapMan bin assignment (PLAZA 5.0)

Identifier: 11.6.3.1
Parent bin: Phytohormone action > gibberellin > modification and degradation

Genes assigned to this bin (15):
- Gohir.A05G405000
- Gohir.D04G010600
- Gohir.D05G065900
- Gohir.A05G395000
- Gohir.A12G098300
- Gohir.A13G016250
- Gohir.D04G020000
- Gohir.D12G101500
- Gohir.D10G205700
- Gohir.A05G097500
- Gohir.A10G198966
- Gohir.A05G063300
- Gohir.A07G181500
- Gohir.D07G187900
- Gohir.D05G097600
